# mRNA surveillance pathway - Leuresthes tenuis (California grunion)
KEGG pathway ltu03015
Organism: Leuresthes tenuis (California grunion) (Eukaryotes > Animals > Fishes > other Teleostei)
Projected from a reference pathway through KEGG orthologs, so not all of it need apply to this organism.
Only part of this genome's gene assignments is listed here.
Class: Genetic Information Processing > Translation

Interactions and regulation (reference wiring, genes placed by orthology)
Key: -> activation, -| inhibition, => induced expression, =| repressed expression, --- binding, -+- dissociation, ..> indirect effect, -/- lost interaction, ... state change.
ncbp1 --- upf1/140268426 [UPF1]
clp1 --- pcf11
the complex of fip1l1b + cpsf3/140270056 [CPSF3] + cpsf2 + cpsf4 --- the complex of wdr33 + wdr82/140303397 [WDR82] + ppp1caa group (ppp1caa, ppp1cab, ppp1cc, 140266761 [PPP1C], 140270235 [PPP1C], 140281477 [PPP1C]) + ssu72
sympk --- the complex of cstf1 + cstf2 + cstf3
140280413 [MSI] --- pabpc4 group (pabpc4, pabpc1l, pabpc1b, pabpc1a)
the complex of upf1/140268426 [UPF1] + upf2 + upf3b/upf3a --- gspt1l/gspt1
gspt1l/gspt1 --- pabpc4 group
smg1 --- ppp2r1bb group (ppp2r1bb, ppp2r2ab, ppp2r2ca, ppp2r2aa, ppp2r2ba, ppp2r3a, ppp2r3c, ppp2r3b, ppp2r5cb, ppp2r5a, ppp2r5ca, ppp2r5eb, ppp2r5b, ppp2r5d, 140312946 [PPP2R2], 140318055 [PPP2R2]); smg7
smg1 -> upf1/140268426 [UPF1] (phosphorylation, binding/association)
smg7 --- upf1/140268426 [UPF1]
ppp2r1bb group --- smg6
smg6 --- upf1/140268426 [UPF1]

Genes
rnmt (140275241): mRNA (guanine-N7-)-methyltransferase [K00565; EC 2.1.1.56]
gspt1l (140272792): peptide chain release factor subunit 3 [K03267]
gspt1 (140277955): peptide chain release factor subunit 3 [K03267]
ppp2r1bb (140314311): serine/threonine-protein phosphatase 2A regulatory subunit A [K03456]
ppp2r2ab (140276835): serine/threonine-protein phosphatase 2A regulatory subunit B [K04354]
ppp2r2ca (140304619): serine/threonine-protein phosphatase 2A regulatory subunit B [K04354]
ppp2r2aa (140310100): serine/threonine-protein phosphatase 2A regulatory subunit B [K04354]
140312946: serine/threonine-protein phosphatase 2A regulatory subunit B [K04354]
140318055: serine/threonine-protein phosphatase 2A regulatory subunit B [K04354]
ppp2r2ba (140318288): serine/threonine-protein phosphatase 2A regulatory subunit B [K04354]
sympk (140319027): symplekin [K06100]
140266761: serine/threonine-protein phosphatase PP1 catalytic subunit [K06269; EC 3.1.3.16]
140270235: serine/threonine-protein phosphatase PP1 catalytic subunit [K06269; EC 3.1.3.16]
ppp1caa (140272717): serine/threonine-protein phosphatase PP1 catalytic subunit [K06269; EC 3.1.3.16]
ppp1cab (140278911): serine/threonine-protein phosphatase PP1 catalytic subunit [K06269; EC 3.1.3.16]
140281477: serine/threonine-protein phosphatase PP1 catalytic subunit [K06269; EC 3.1.3.16]
ppp1cc (140310279): serine/threonine-protein phosphatase PP1 catalytic subunit [K06269; EC 3.1.3.16]
smg1 (140273310): serine/threonine-protein kinase SMG1 [K08873; EC 2.7.11.1]
smg6 (140280239): protein SMG6 [K11124; EC 3.1.-.-]
ppp2r3a (140270207): serine/threonine-protein phosphatase 2A regulatory subunit B'' [K11583]
ppp2r3c (140270740): serine/threonine-protein phosphatase 2A regulatory subunit B'' [K11583]
ppp2r3b (140319058): serine/threonine-protein phosphatase 2A regulatory subunit B'' [K11583]
ppp2r5cb (140267079): serine/threonine-protein phosphatase 2A regulatory subunit B' [K11584]
ppp2r5a (140267603): serine/threonine-protein phosphatase 2A regulatory subunit B' [K11584]
ppp2r5ca (140269753): serine/threonine-protein phosphatase 2A regulatory subunit B' [K11584]
ppp2r5eb (140270888): serine/threonine-protein phosphatase 2A regulatory subunit B' [K11584]
ppp2r5b (140282024): serine/threonine-protein phosphatase 2A regulatory subunit B' [K11584]
ppp2r5d (140312683): serine/threonine-protein phosphatase 2A regulatory subunit B' [K11584]
acin1a (140268369): apoptotic chromatin condensation inducer in the nucleus [K12875]
acin1b (140281860): apoptotic chromatin condensation inducer in the nucleus [K12875]
rbm8a (140315956): RNA-binding protein 8A [K12876]
magoh (140312432): protein mago nashi [K12877]
alyref (140272775): THO complex subunit 4 [K12881]
140305325: THO complex subunit 4 [K12881]
ncbp1 (140317674): nuclear cap-binding protein subunit 1 [K12882]
eif4a3 (140305216): ATP-dependent RNA helicase [K13025; EC 5.6.2.7]
fus (140273993): RNA-binding protein FUS [K13098]
taf15 (140314441): RNA-binding protein FUS [K13098]
pabpc4 (140269993): polyadenylate-binding protein [K13126]
pabpc1l (140272378): polyadenylate-binding protein [K13126]
pabpc1b (140275495): polyadenylate-binding protein [K13126]
pabpc1a (140316875): polyadenylate-binding protein [K13126]
srrm1 (140270337): serine/arginine repetitive matrix protein 1 [K13171]
nxt2 (140318671): NTF2-related export protein 1/2 [K14285]
pym1 (140272192): partner of Y14 and mago [K14294]
casc3 (140272691): protein CASC3 [K14323]
140268426: regulator of nonsense transcripts 1 [K14326; EC 5.6.2.5, 5.6.2.3]
upf1 (140311727): regulator of nonsense transcripts 1 [K14326; EC 5.6.2.5, 5.6.2.3]
upf2 (140283079): regulator of nonsense transcripts 2 [K14327]
upf3b (140317874): regulator of nonsense transcripts 3 [K14328]
upf3a (140319061): regulator of nonsense transcripts 3 [K14328]
papolg (140313386): poly(A) polymerase [K14376; EC 2.7.7.19]
pabpn1 (140284931): polyadenylate-binding protein 2 [K14396]
pabpn1l (140302006): polyadenylate-binding protein 2 [K14396]
nudt21 (140302419): cleavage and polyadenylation specificity factor subunit 5 [K14397]
clp1 (140318052): polyribonucleotide 5'-hydroxyl-kinase [K14399; EC 2.7.1.78]
pcf11 (140280405): pre-mRNA cleavage complex 2 protein Pcf11 [K14400]
cpsf2 (140266848): cleavage and polyadenylation specificity factor subunit 2 [K14402]
cpsf3 (140266927): cleavage and polyadenylation specificity factor subunit 3 [K14403; EC 3.1.27.-]
140270056: cleavage and polyadenylation specificity factor subunit 3 [K14403; EC 3.1.27.-]
cpsf4 (140273161): cleavage and polyadenylation specificity factor subunit 4 [K14404]
fip1l1b (140304632): pre-mRNA 3'-end-processing factor FIP1 [K14405]
cstf1 (140303985): cleavage stimulation factor subunit 1 [K14406]
cstf2 (140317901): cleavage stimulation factor subunit 2 [K14407]
cstf3 (140301801): cleavage stimulation factor subunit 3 [K14408]
smg7 (140268468): protein SMG7 [K14409]
140280413: RNA-binding protein Musashi homolog 2 isoform X1 [K14411]
hbs1l (140266845): elongation factor 1 alpha-like protein [K14416]
wdr82 (140303271): COMPASS component SWD2 [K14962]
140303397: COMPASS component SWD2 [K14962]
wdr33 (140269496): polyadenylation factor subunit 2 [K15542]
ssu72 (140303414): RNA polymerase II subunit A C-terminal domain phosphatase SSU72 [K15544; EC 3.1.3.16]
ddx19a (140271672): ATP-dependent RNA helicase DDX19/DBP5 [K18655; EC 5.6.2.7]
140303665: ATP-dependent RNA helicase DDX19/DBP5 [K18655; EC 5.6.2.7]
gle1 (140309382): nucleoporin GLE1 [K18723]
tardbpa (140271296): TAR DNA-binding protein 43 [K23600]
tardbpb (140303291): TAR DNA-binding protein 43 [K23600]
